Protein biosynthesis > ribosome biogenesis > large ribosomal subunit (LSU) > LSU proteome > component RPL39
Musa acuminata, MapMan bin assignment (PLAZA 5.0)

Identifier: 17.1.2.1.42
Parent bin: Protein biosynthesis > ribosome biogenesis > large ribosomal subunit (LSU) > LSU proteome

Genes assigned to this bin (5):
Ma01_g09150, Ma03_g13020, Ma05_g25240, Ma07_g20800, Ma09_g12810
